pentose phosphate pathway (oxidative branch) I

Organism: Salvia miltiorrhiza Bunge
Source: RedsageCyc enzyme list, placed on PMN pathways by enzyme name (computationally predicted pathway/genome database)

Steps:
1. D-glucopyranose 6-phosphate + NADP+ => 6-phospho D-glucono-1,5-lactone + NADPH + H+ (EC 1.1.1.49; GLU6PDEHYDROG-RXN)
   enzyme: NADP+-dependent glucose-6-phosphate dehydrogenase, encoded by SMIL_00011589, SMIL_00022652, SMIL_00022821, SMIL_00022822, SMIL_00004674, SMIL_00021014
2. 6-phospho D-glucono-1,5-lactone + H2O => H+ + D-gluconate 6-phosphate (EC 3.1.1.31; 6PGLUCONOLACT-RXN)
   enzyme: 6-phosphogluconolactonase, encoded by SMIL_00017019, SMIL_00018409, SMIL_00008710, SMIL_00015387
3. D-gluconate 6-phosphate + NADP+ => D-ribulose 5-phosphate + CO2 + NADPH (EC 1.1.1.44; RXN-9952)
   enzyme: 6-phosphogluconate dehydrogenase, decarboxylating, encoded by SMIL_00014753, SMIL_00000114, SMIL_00014795

Genes (13): SMIL_00011589, SMIL_00022652, SMIL_00022821, SMIL_00022822, SMIL_00004674, SMIL_00021014, SMIL_00017019, SMIL_00018409, SMIL_00008710, SMIL_00015387, SMIL_00014753, SMIL_00000114, SMIL_00014795

Identifier: OXIDATIVEPENT-PWY
Pathway class: Pentose Phosphate Pathways
Part of: pentose phosphate pathway
Linked pathways: D-ribulose 5-phosphate -> pentose phosphate pathway (non-oxidative branch); D-gluconate 6-phosphate -> Entner-Doudoroff shunt
Evidence in the reference record: experimental

Summary (from the reference record of this pathway):
General Information: The pentose phosphate pathway is an alternative way of oxidizing glucose. This oxidation is coupled with NADPH synthesis. The pathway has two primary reaction sequences: the pentose phosphate pathway (oxidative branch) I and the pentose phosphate pathway (non-oxidative branch). In the former (the branch represented here), β-D-glucose 6-phosphate is oxidized to D-ribulose 5-phosphate; this step is the source of reducing equivalents for biosynthesis reactions in the shape of NADPH. The subsequent non-oxidative portion represents a series of transaldolase and transketolase reactions, in which D-ribulose 5-phosphate is converted into β-D-fructofuranose 6-phosphate and D-glyceraldehyde 3-phosphate. As a result this pathway is a source of reducing power and is also important for the conversion of hexoses to pentoses. This pathway is usually understood to be cytosolic. However, it was shown in spinach that the complete set of pentose phosphate pathway enzymes could be found in the chloroplasts of leaf cells, whereas only enzymes covering the first two steps of the pathway could be found in the cytosol [PMID 12228497].
